Pathway: Ubiquitin mediated proteolysis - Leptinotarsa decemlineata (Colorado potato beetle)
KEGG pathway ldc04120
Organism: Leptinotarsa decemlineata (Colorado potato beetle) (Eukaryotes > Animals > Insects > Coleoptera)
Derived from the reference map by orthology, which does not show that the pathway is active here.
Class: Genetic Information Processing > Folding, sorting and degradation

## Genes
111506127: polyubiquitin-B [K08770]
111502917: ubiquitin-60S ribosomal protein L40 [K02927]
111510318: ubiquitin-60S ribosomal protein L40-like [K02927]
RpS27A (111510420): ubiquitin-40S ribosomal protein S27a [K02977]
Uba1 (111514510): ubiquitin-like modifier-activating enzyme 1 [K03178; EC 6.2.1.45]
Aos1 (111516309): SUMO-activating enzyme subunit 1-like [K10684; EC 6.2.1.45]
Uba2 (111508119): SUMO-activating enzyme subunit 2-like isoform X1 [K10685; EC 6.2.1.45]
Uba3 (111503267): NEDD8-activating enzyme E1 catalytic subunit [K10686; EC 6.2.1.64]
Ubc6 (111508017): ubiquitin-conjugating enzyme E2-17 kDa [K10573; EC 2.3.2.23]
vih (111518139): ubiquitin-conjugating enzyme E2 C [K06688; EC 2.3.2.23]
eff (111511006): ubiquitin-conjugating enzyme E2-17 kDa [K06689; EC 2.3.2.23]
Ubc2 (111515011): ubiquitin-conjugating enzyme E2-24 kDa [K20217; EC 2.3.2.23]
111505953: NEDD8-conjugating enzyme UBE2F-like [K10687; EC 2.3.2.34]
Ube2g1 (111517534): ubiquitin-conjugating enzyme E2 G1 isoform X1 [K10575; EC 2.3.2.23]
Ubc7 (111511102): ubiquitin-conjugating enzyme E2 G2 [K04555; EC 2.3.2.23]
UbcE2H (111516286): ubiquitin-conjugating enzyme E2 H [K10576; EC 2.3.2.23]
lwr (111511483): SUMO-conjugating enzyme UBC9-B [K10577]
111504714: ubiquitin-conjugating enzyme E2 J1-like [K10578; EC 2.3.2.23]
111513446: ubiquitin-conjugating enzyme E2 J2-like [K04554; EC 2.3.2.23]
Ubc4 (111502105): ubiquitin-conjugating enzyme E2-22 kDa [K04649; EC 2.3.2.23]
Ubc10 (111505894): ubiquitin-conjugating enzyme E2 L3 [K04552; EC 2.3.2.23]
UbcE2M (111516845): NEDD8-conjugating enzyme Ubc12 isoform X1 [K10579; EC 2.3.2.34]
111506378: ubiquitin-conjugating enzyme E2 N [K10580; EC 2.3.2.23]
111513510: ubiquitin-conjugating enzyme E2 N-like [K10580; EC 2.3.2.23]
111505966: probable ubiquitin-conjugating enzyme E2 23 [K10581; EC 2.3.2.24]
111505254: ubiquitin-conjugating enzyme E2 Q2 [K10582; EC 2.3.2.23]
111507656: ubiquitin-conjugating enzyme E2Q-like protein 1 [K10582; EC 2.3.2.23]
111507657: ubiquitin-conjugating enzyme E2Q-like protein CG4502 [K10582; EC 2.3.2.23]
111506030: ubiquitin-conjugating enzyme E2 R2 [K02207; EC 2.3.2.23]
111503768: ubiquitin-conjugating enzyme E2 S isoform X1 [K10583; EC 2.3.2.23]
Bruce (111506555): LOW QUALITY PROTEIN: baculoviral IAP repeat-containing protein 6 [K10586; EC 2.3.2.23]
Ube3a (111509549): ubiquitin-protein ligase E3A [K10587; EC 2.3.2.26]
111518312: ubiquitin-protein ligase E3B [K10588; EC 2.3.2.26]
111513508: ubiquitin-protein ligase E3C [K10589; EC 2.3.2.26]
Smurf (111508197): E3 ubiquitin-protein ligase SMURF2 isoform X1 [K04678; EC 2.3.2.26]
Su(dx) (111517136): E3 ubiquitin-protein ligase Su(dx)-like [K05633; EC 2.3.2.26]
ctrip (111507344): E3 ubiquitin-protein ligase TRIP12 [K10590; EC 2.3.2.26]
Nedd4 (111508999): E3 ubiquitin-protein ligase Nedd-4 isoform X1 [K10591; EC 2.3.2.26]
111509732: E3 ubiquitin-protein ligase HUWE1-like [K10592; EC 2.3.2.26]
hyd (111513431): LOW QUALITY PROTEIN: E3 ubiquitin-protein ligase UBR5 [K10593; EC 2.3.2.26]
111504894: probable E3 ubiquitin-protein ligase HERC1 [K10594; EC 2.3.2.26]
HERC2 (111504296): LOW QUALITY PROTEIN: E3 ubiquitin-protein ligase HERC2-like [K10595; EC 2.3.2.26]
Herc4 (111503182): probable E3 ubiquitin-protein ligase HERC4 isoform X1 [K10615; EC 2.3.2.26]
Ube4A (111504716): ubiquitin conjugation factor E4 A [K10596; EC 2.3.2.27]
Ube4B (111508260): ubiquitin conjugation factor E4 B [K10597; EC 2.3.2.27]
STUB1 (111506095): E3 ubiquitin-protein ligase CHIP [K09561; EC 2.3.2.27]
111515012: peptidyl-prolyl cis-trans isomerase-like 2 [K10598; EC 5.2.1.8]
Prp19 (111517083): pre-mRNA-processing factor 19 [K10599; EC 2.3.2.27]
Ubox5 (111507045): RING finger protein 37 [K10600; EC 2.3.2.27]
Cbl (111512387): E3 ubiquitin-protein ligase CBL-like [K04707; EC 2.3.2.27]
park (111517983): E3 ubiquitin-protein ligase parkin [K04556; EC 2.3.2.31]
111501930: uncharacterized protein LOC111501930 [K04506; EC 2.3.2.27]
111502984: uncharacterized protein LOC111502984 [K04506; EC 2.3.2.27]
111503012: uncharacterized protein LOC111503012 isoform X1 [K04506; EC 2.3.2.27]
111504269: uncharacterized protein LOC111504269 [K04506; EC 2.3.2.27]
111504271: uncharacterized protein LOC111504271 [K04506; EC 2.3.2.27]
111504321: uncharacterized protein LOC111504321 [K04506; EC 2.3.2.27]
111504922: uncharacterized protein LOC111504922 [K04506; EC 2.3.2.27]
111504959: uncharacterized protein LOC111504959 isoform X1 [K04506; EC 2.3.2.27]
111505466: uncharacterized protein LOC111505466 [K04506; EC 2.3.2.27]
111506939: uncharacterized protein LOC111506939 [K04506; EC 2.3.2.27]
111507866: E3 ubiquitin-protein ligase Siah1-like [K04506; EC 2.3.2.27]
111509185: probable E3 ubiquitin-protein ligase sinah [K04506; EC 2.3.2.27]
111509187: uncharacterized protein LOC111509187 [K04506; EC 2.3.2.27]
111510073: E3 ubiquitin-protein ligase SIAH1-like [K04506; EC 2.3.2.27]
111510907: uncharacterized protein LOC111510907 [K04506; EC 2.3.2.27]
111512257: uncharacterized protein LOC111512257 [K04506; EC 2.3.2.27]
111513370: uncharacterized protein LOC111513370 [K04506; EC 2.3.2.27]
111514372: uncharacterized protein LOC111514372 [K04506; EC 2.3.2.27]
Traf6 (111504407): TNF receptor-associated factor 6-B-like isoform X1 [K03175; EC 2.3.2.27]
111517513: E3 ubiquitin-protein ligase RFWD2-like isoform X1 [K10143; EC 2.3.2.27]
111502034: RING finger and CHY zinc finger domain-containing protein 1-like [K10144; EC 2.3.2.27]
Rchy1 (111517066): RING finger and CHY zinc finger domain-containing protein 1-like [K10144; EC 2.3.2.27]
111510610: death-associated inhibitor of apoptosis 2 [K16060]
111510616: baculoviral IAP repeat-containing protein 2 [K16061]
Su(var)2-10 (111512723): E3 SUMO-protein ligase PIAS3 [K04706; EC 2.3.2.-]
111502213: E3 ubiquitin-protein ligase synoviolin B-like [K10601; EC 2.3.2.27]
111518150: E3 ubiquitin-protein ligase synoviolin A-like [K10601; EC 2.3.2.27]
Fancl (111504741): E3 ubiquitin-protein ligase FANCL-like [K10606; EC 2.3.2.27]
111504286: E3 ubiquitin-protein ligase TRIM37-like [K10608; EC 2.3.2.27]
Roc1a (111512846): RING-box protein 1A-like [K03868; EC 2.3.2.32]
Cul1 (111514642): cullin-1 isoform X1 [K03347]
SkpA (111512893): S-phase kinase-associated protein 1 [K03094]
111516139: S-phase kinase-associated protein 1-like [K03094]
slmb (111507496): F-box/WD repeat-containing protein 1A [K03362]
Skp2 (111508550): S-phase kinase-associated protein 2 [K03875]
Cul2 (111518264): cullin-2 [K03870]
EloB (111504266): elongin-B [K03873]
111504986: protein Vhl [K03871]
Cul3 (111502269): cullin-3 isoform X1 [K03869]
Keap1 (111506822): kelch-like ECH-associated protein 1 isoform X1 [K10456]
RhoBTB (111508554): rho-related BTB domain-containing protein 1 [K07868]
111515591: uncharacterized protein LOC111515591 [K07868]
111507935: cullin-4B [K10609]
pic (111507116): DNA damage-binding protein 1 [K10610]
abo (111517771): DET1 homolog [K10571]
Cul5 (111505579): cullin-5 [K10612]
111508754: anaphase-promoting complex subunit 11 [K03358]
morula (111516231): anaphase-promoting complex subunit 2 [K03349]
111503315: protein cortex-like isoform X1 [K03363]
fzy (111507231): cell division cycle protein 20 homolog [K03363]
fzr (111506515): fizzy-related protein homolog [K03364]
111515961: anaphase-promoting complex subunit CDC27-like [K03350]
APC4 (111516073): anaphase-promoting complex subunit 4-like [K03351]
ida (111509380): anaphase-promoting complex subunit 5 [K03352]
Cdc16 (111502878): cell division cycle protein 16 homolog [K03353]
APC7 (111508702): anaphase-promoting complex subunit 7 [K03354]
Cdc23 (111507346): cell division cycle protein 23 homolog isoform X1 [K03355]
APC10 (111516304): anaphase-promoting complex subunit 10 [K03357]
111505772: anaphase-promoting complex subunit 13 [K12456]
111513454: anaphase-promoting complex subunit 15 [K25228]
